Propanoate metabolism - Aggregatibacter segnis
KEGG pathway aseg00640
Organism: Aggregatibacter segnis (Prokaryotes > Bacteria > other Gammaproteobacteria > Aggregatibacter)
Projected from a reference pathway through KEGG orthologs, so not all of it need apply to this organism.
Class: Metabolism > Carbohydrate metabolism

Reactions
Propanoyl phosphate <=> Propanoyl-CoA. Propanoyl-CoA + Orthophosphate <=> Propanoyl phosphate + CoA (R00921, EC 2.3.1.8). Catalysed by phosphate acetyltransferase: pta (NCTC10977_01310).
2-Oxobutanoate <=> Propanoyl-CoA. 2-Oxobutanoate + CoA <=> Propanoyl-CoA + Formate (R06987, EC 2.3.1.54). Catalysed by formate C-acetyltransferase: pflB (NCTC10977_00028).
Enzyme N6-(dihydrolipoyl)lysine => Enzyme N6-(lipoyl)lysine. Enzyme N6-(dihydrolipoyl)lysine + NAD+ <=> Enzyme N6-(lipoyl)lysine + NADH + H+ (R07618, EC 1.8.1.4). Catalysed by dihydrolipoyl dehydrogenase: lpdA (NCTC10977_01292).
Propanoate <=> Propanoyl phosphate. ATP + Propanoate <=> ADP + Propanoyl phosphate (R01353, EC 2.7.2.1). Catalysed by acetate kinase: ackA (NCTC10977_01311).
Acetyl-CoA => Malonyl-CoA. ATP + Acetyl-CoA + HCO3- <=> ADP + Orthophosphate + Malonyl-CoA (R00742, EC 6.4.1.2). Catalysed by acetyl-CoA carboxylase, biotin carboxylase subunit: accC (NCTC10977_00856); acetyl-CoA carboxylase carboxyl transferase subunit alpha: accA (NCTC10977_01698); acetyl-CoA carboxylase carboxyl transferase subunit beta: accD (NCTC10977_01364); acetyl-CoA carboxylase biotin carboxyl carrier protein: accB (NCTC10977_00855).
Succinate <=> Succinyl-CoA. ATP + Succinate + CoA <=> ADP + Orthophosphate + Succinyl-CoA (R00405, EC 6.2.1.5). Catalysed by succinyl-CoA synthetase alpha subunit: sucD (NCTC10977_01105); succinyl-CoA synthetase beta subunit: sucC (NCTC10977_01104).
Glycerone phosphate => Methylglyoxal. Glycerone phosphate <=> Methylglyoxal + Orthophosphate (R01016, EC 4.2.3.3). Catalysed by methylglyoxal synthase: mgsA (NCTC10977_01110).
